Pinene, camphor and geraniol degradation - Acinetobacter radioresistens
KEGG pathway arj00907
Organism: Acinetobacter radioresistens (Prokaryotes > Bacteria > other Gammaproteobacteria > Acinetobacter)
Genes are placed on KEGG's reference pathway by orthology. The organism may not use every step.
Only part of this genome's gene assignments is listed here.
Class: Metabolism > Metabolism of terpenoids and polyketides

Reactions:
* Geraniol => Geranial. Geraniol + NADP+ <=> Geranial + NADPH + H+ (R03581, EC 1.1.1.183). Catalysed by alcohol/geraniol dehydrogenase (NADP+): DOM24_14140.
* 3-Hydroxy-3-(4-methylpent-3-en-1-yl)glutaryl-CoA => 7-Methyl-3-oxo-6-octenoyl-CoA. 3-Hydroxy-3-(4-methylpent-3-en-1-yl)glutaryl-CoA <=> 7-Methyl-3-oxo-6-octenoyl-CoA + Acetate (R08090, EC 4.1.3.4). Catalysed by hydroxymethylglutaryl-CoA lyase: DOM24_02890.
* 7-Methyl-3-oxo-6-octenoyl-CoA => 5-Methylhex-4-enoyl-CoA. 7-Methyl-3-oxo-6-octenoyl-CoA + CoA <=> 5-Methylhex-4-enoyl-CoA + Acetyl-CoA (R08091, EC 2.3.1.16). Catalysed by acetyl-CoA acyltransferase: DOM24_01090.
* (2E)-5-Methylhexa-2,4-dienoyl-CoA => 3-Hydroxy-5-methylhex-4-enoyl-CoA. (2E)-5-Methylhexa-2,4-dienoyl-CoA + H2O <=> 3-Hydroxy-5-methylhex-4-enoyl-CoA (R08093, EC 4.2.1.17). Catalysed by enoyl-CoA hydratase: DOM24_06740, DOM24_14435; 3-hydroxyacyl-CoA dehydrogenase / enoyl-CoA hydratase / 3-hydroxybutyryl-CoA epimerase: DOM24_02800; 3-hydroxyacyl-CoA dehydrogenase / enoyl-CoA hydratase / 3-hydroxybutyryl-CoA epimerase / enoyl-CoA isomerase: DOM24_01095.
* 3-Hydroxy-5-methylhex-4-enoyl-CoA => 5-Methyl-3-oxo-4-hexenoyl-CoA. 3-Hydroxy-5-methylhex-4-enoyl-CoA + NAD+ <=> 5-Methyl-3-oxo-4-hexenoyl-CoA + NADH + H+ (R08094, EC 1.1.1.35). Catalysed by 3-hydroxyacyl-CoA dehydrogenase / enoyl-CoA hydratase / 3-hydroxybutyryl-CoA epimerase: DOM24_02800; 3-hydroxyacyl-CoA dehydrogenase / enoyl-CoA hydratase / 3-hydroxybutyryl-CoA epimerase / enoyl-CoA isomerase: DOM24_01095.
* 5-Methyl-3-oxo-4-hexenoyl-CoA => 3-Methylcrotonyl-CoA. 5-Methyl-3-oxo-4-hexenoyl-CoA + CoA <=> 3-Methylcrotonyl-CoA + Acetyl-CoA (R08095, EC 2.3.1.16). Catalysed by acetyl-CoA acyltransferase: DOM24_01090.
* cis-2-Methyl-5-isopropylhexa-2,5-dienoyl-CoA => 3-Hydroxy-2,6-dimethyl-5-methylene-heptanoyl-CoA. cis-2-Methyl-5-isopropylhexa-2,5-dienoyl-CoA + H2O <=> 3-Hydroxy-2,6-dimethyl-5-methylene-heptanoyl-CoA (R06411, EC 4.2.1.17). Catalysed by enoyl-CoA hydratase: DOM24_06740, DOM24_14435; 3-hydroxyacyl-CoA dehydrogenase / enoyl-CoA hydratase / 3-hydroxybutyryl-CoA epimerase: DOM24_02800; 3-hydroxyacyl-CoA dehydrogenase / enoyl-CoA hydratase / 3-hydroxybutyryl-CoA epimerase / enoyl-CoA isomerase: DOM24_01095.
* trans-2-Methyl-5-isopropylhexa-2,5-dienoyl-CoA => 3-Hydroxy-2,6-dimethyl-5-methylene-heptanoyl-CoA. trans-2-Methyl-5-isopropylhexa-2,5-dienoyl-CoA + H2O <=> 3-Hydroxy-2,6-dimethyl-5-methylene-heptanoyl-CoA (R06412, EC 4.2.1.17). Catalysed by enoyl-CoA hydratase: DOM24_06740, DOM24_14435; 3-hydroxyacyl-CoA dehydrogenase / enoyl-CoA hydratase / 3-hydroxybutyryl-CoA epimerase: DOM24_02800; 3-hydroxyacyl-CoA dehydrogenase / enoyl-CoA hydratase / 3-hydroxybutyryl-CoA epimerase / enoyl-CoA isomerase: DOM24_01095.
* Nerol => cis-Citral. Nerol + NADP+ <=> cis-Citral + NADPH + H+ (R08083, EC 1.1.1.183). Catalysed by alcohol/geraniol dehydrogenase (NADP+): DOM24_14140.
* Citronellate => Citronellyl-CoA. Citronellate + CoA + ATP <=> Citronellyl-CoA + AMP + Diphosphate (R08088, EC 6.2.1.-). Catalysed by citronellyl-CoA synthetase: DOM24_01540.
